Organism: Rattus norvegicus (translated from human by orthology)
Evidence: text mining, prediction, high-throughput screens or automatic expansion of pathway diagrams; not curated as such by hand

Text-mined or predicted regulation:
1. Transcription factors without a cited paper, each regulates transcription of [this gene product]: A6JCE7, Hoxb7 [ReMap, DoRothEA confidence D]; E2f4, Egr1, Ets1, Gata3, Hnf4a, Prdm14, Tfap2c, Zfp263 [PAZAR, DoRothEA confidence D]; Ep300 [ENCODE-distal, ENCODE-proximal]; Esr1, Foxa1 [ENCODE-proximal, PAZAR, DoRothEA confidence D]; Pax5 [ENCODE-distal]; Tcf12 [ENCODE-proximal]

Target: Abhd11
Identifier: A0A8I6AS56